# Monobactam biosynthesis - Vibrio chagasii YSX05
KEGG pathway vcg00261
Organism: Vibrio chagasii YSX05
Genes are placed on KEGG's reference pathway by orthology. The organism may not use every step.
Only part of this genome's gene assignments is listed here.
Class: Metabolism > Biosynthesis of other secondary metabolites

## Reactions
  L-Aspartate => 4-Phospho-L-aspartate. ATP + L-Aspartate <=> ADP + 4-Phospho-L-aspartate (R00480, EC 2.7.2.4). Catalysed by aspartate kinase: lysC (L0991_11815); bifunctional aspartokinase / homoserine dehydrogenase 1: thrA (L0991_11005).
  Sulfate => Adenylyl sulfate. ATP + Sulfate <=> Diphosphate + Adenylyl sulfate (R00529, EC 2.7.7.4). Catalysed by sulfate adenylyltransferase subunit 2: cysD (L0991_12275), cysD (L0991_22390).
  (2S,4S)-4-Hydroxy-2,3,4,5-tetrahydrodipicolinate => 2,3,4,5-Tetrahydrodipicolinate. 2,3,4,5-Tetrahydrodipicolinate + NAD+ + H2O <=> (2S,4S)-4-Hydroxy-2,3,4,5-tetrahydrodipicolinate + NADH + H+ (R04198, EC 1.17.1.8). Catalysed by 4-hydroxy-tetrahydrodipicolinate reductase: dapB (L0991_11115).
  (2S,4S)-4-Hydroxy-2,3,4,5-tetrahydrodipicolinate => 2,3,4,5-Tetrahydrodipicolinate. 2,3,4,5-Tetrahydrodipicolinate + NADP+ + H2O <=> (2S,4S)-4-Hydroxy-2,3,4,5-tetrahydrodipicolinate + NADPH + H+ (R04199, EC 1.17.1.8). Catalysed by 4-hydroxy-tetrahydrodipicolinate reductase: dapB.
